MapMan bin: Amino acid metabolism > biosynthesis > serine family > cysteine > O-acetylserine sulfydrylase (OASS)
Species: Vanilla planifolia
Database: MapMan bin assignment (PLAZA 5.0)
Identifier: 4.1.4.2.2
Parent bin: Amino acid metabolism > biosynthesis > serine family > cysteine

Genes assigned to this bin (3):
- HPP92_001906
- HPP92_011452
- HPP92_001003
